Archaella in Kutzneria albida DSM 43870

Genome GCF_000525635.1 (Actinomycetota); 3 of 14 orthologous groups present.

- ArlD, Archaellum component ArlD/ArlE/FlaD/FlaE (COG3351): KALB_RS30710 (WP_025359510.1, 361 aa)
- AbfR1, Transcriptional regulator of archaellar biosynthesis/biofilm formation AfbR (COG3355): KALB_RS25390 (WP_025358520.1, 346 aa)
- ArlK, Pre-archaellin peptidase ArlK/FlaK/PibD, includes N-terminal A24 peptidase domain (COG6082): KALB_RS25585 (WP_081789491.1, 243 aa)
Not found in this genome: ArlA (COG1681), ArlJ (COG1955), ArlH (COG2874), ArlC (COG3352), ArlF (COG3353), ArlG (COG3354), ArnR (COG4742), ArlX (COG6090), CheF (COG2469), EarA (COG3373), TbsP (COG6084)
